MapMan bin: Protein biosynthesis > ribosome biogenesis > small ribosomal subunit (SSU) > SSU proteome > component uS12
Species: Solanum lycopersicum
Database: MapMan bin assignment (MapMan store resource 539)
Identifier: 17.1.3.1.17
Parent bin: Protein biosynthesis > ribosome biogenesis > small ribosomal subunit (SSU) > SSU proteome

Genes assigned to this bin (3):
- Solyc09g007350
- Solyc10g084310
- Solyc10g086020
